Organism: Solanum lycopersicum
Source: MapMan bin assignment (PLAZA 5.0)

Genes assigned to this bin (5):
- LOC101245178 (uncharacterized LOC101245178)
- LOC101245250 (uncharacterized LOC101245250)
- LOC101248712 (uncharacterized LOC101248712)
- LOC101253893 (uncharacterized LOC101253893)
- LOC101258492 (uncharacterized LOC101258492)

MapMan bin: RNA processing > ribonuclease activities > RNA-dependent RNase P complex > component RPP25/POP6 or RPP20/POP7
Identifier: 16.6.3.6
Parent bin: RNA processing > ribonuclease activities > RNA-dependent RNase P complex
